Proline biosynthesis in Ornithinimicrobium avium AMA3305

Genome GCF_003351765.1 (Actinomycetota); 4 of 4 orthologous groups present.

- ProB, Glutamate 5-kinase (COG0263; EC 2.7.2.11): DV701_RS01075 (WP_202863590.1, 385 aa)
- ProA, Gamma-glutamyl phosphate reductase (COG0014; EC 1.2.1.41): DV701_RS01080 (WP_114926723.1, 431 aa)
- ProC, Pyrroline-5-carboxylate reductase (COG0345; EC 1.5.1.2): DV701_RS14730 (WP_114929331.1, 267 aa)
- OCDMu, Ornithine cyclodeaminase (COG2423; EC 4.3.1.12): DV701_RS03960 (WP_114927157.1, 313 aa)
